Retinol metabolism in Pseudomonas alloputida
Subsystem of 1940621.7 (emmamglass/ProbioticsAndWomensHealth), a genome-scale metabolic model of Pseudomonas alloputida. It holds 3 reactions and 13 genes.
The model file names no subsystems; reactions are grouped by the subsystem or pathway that their identifiers have in BiGG, VMH, KEGG or MetaCyc, so a group may be only a fragment of its pathway.
Identifiers like cnc:CNE_1c17820 are KEGG genes, often of other species, which seem to stand in for this genome's matching genes.

1. Retinol Dehydrogenase, EC 1.1.1.1, 1.1.1.105
   Retinol + NAD <=> Retinal + NADH + H+  (cytosol)
   Genes: cnc:CNE_1c17820 or bxe:Bxe_C1266 or ams:AMIS_46280 or esi:Exig_1536 or reh:H16_B1699 or ppu:PP_3839 or rpc:RPC_2107 or ppb:PPUBIRD1_3999 or ddl:Desdi_2924 or btw:BF38_4662 or bgl:bglu_2g14850

2. Retinol: Nadp+ Oxidoreductase, EC 1.1.1.-, 1.1.1.300
   NADP + Retinol <=> NADPH + H+ + Retinal  (cytosol)
   Genes: aqd:D1816_06350 or mbs:MRBBS_3184

3. rxn11894, EC 1.1.1.-
   9-cis-Retinol + NADP <=> 9-cis-Retinal + NADPH + H+  (cytosol)
   Genes: aqd:D1816_06350 or mbs:MRBBS_3184

Genes: cnc:CNE_1c17820, bxe:Bxe_C1266, ams:AMIS_46280, esi:Exig_1536, reh:H16_B1699, ppu:PP_3839, rpc:RPC_2107, ppb:PPUBIRD1_3999, ddl:Desdi_2924, btw:BF38_4662, bgl:bglu_2g14850, aqd:D1816_06350, mbs:MRBBS_3184